# TOE2 targets

Organism: Arabidopsis thaliana
Source: PlantRegMap
Method: promoter scan with the factor's binding motif, no further support

Genes with the motif in their promoter (141):
AGL12, AGL89, AGP1, APK3, ASE1, AT1G07480, AT1G08670, AT1G15740, AT1G19340, AT1G19390, AT1G20240, AT1G22660, AT1G24265, AT1G24575, AT1G35330, AT1G36020, AT1G36580, AT1G44160, AT1G44542, AT1G45688, AT1G48640, AT1G49405, AT1G57730, AT1G60830, AT1G61400,
AT1G62975, AT1G71070, AT1G74470, AT1G75880, AT1G76370, AT1G76510, AT2G04380, AT2G06904, AT2G12190, AT2G14878, AT2G18340, AT2G20410, AT2G22340, AT2G27270, AT2G32470, AT2G40860, AT3G04040, AT3G07890, AT3G10030, AT3G11850, AT3G19085, AT3G32960, AT3G45720, AT3G50682, AT3G52870,
AT3G53294, AT3G59120, AT4G01516, AT4G01935, AT4G02910, AT4G06583, AT4G10870, AT4G14305, AT4G16008, AT4G16563, AT4G22180, AT4G30450, AT4G30750, AT4G30760, AT5G02080, AT5G10340, AT5G12470, AT5G19130, AT5G23250, AT5G25100, AT5G25600, AT5G27395, AT5G28210, AT5G40600, AT5G40800,
AT5G42895, AT5G44980, AT5G45472, AT5G51740, AT5G51770, AT5G52690, AT5G53850, AT5G54450, AT5G54550, AT5G54560, AT5G54865, AT5G55460, AT5G56430, AT5G58390, AT5G59770, AT5G60140, ATA27, ATE1, BGAL7, BGLU25, BZIP34, CDC20.5, COPT6, COS1, CS26,
CYP71B26, CYP71B31, CYP79A3P, CYP89A6, CYS2, CYSA, DBR1, emb2735, emb2737, GCS1, GPX5, HAP13, HTA9, LBD28, MDA1, NOF1, PAH1, PDLP7, PES2, PLA2A, PMT2, PRR3, PUM18, PYR1, RBL2,
RGP1, RLK902, RTL3, SCP2, SETH5, SNM1, SPL12, SUS5, TCP17, TIC21, TSK, TT1, TWD1, UGT84A2, YSL7, YY1

Transcription factor gene: AT5G60120
Family: AP2
Product: target of early activation tagged (EAT) 2
